Organism: Saccharum spontaneum
Source: MapMan bin assignment (PLAZA 5.0) (part 3 of 3)

Carrier-mediated, continued:
Sspon.06G0001480-2B, Sspon.06G0001480-3C, Sspon.06G0001720-1A, Sspon.06G0002550-1A, Sspon.06G0002550-2B, Sspon.06G0002550-3C, Sspon.06G0002550-4D, Sspon.06G0002820-1A, Sspon.06G0002820-2B, Sspon.06G0002820-3D, Sspon.06G0003290-1A, Sspon.06G0003510-1A, Sspon.06G0003750-1A, Sspon.06G0003750-1P, Sspon.06G0003750-2C, Sspon.06G0003750-2P, Sspon.06G0003750-3D, Sspon.06G0004010-1A, Sspon.06G0004010-1P, Sspon.06G0004010-2B, Sspon.06G0004010-3C, Sspon.06G0004010-4D, Sspon.06G0004020-1A, Sspon.06G0004020-2B, Sspon.06G0004020-3D,
Sspon.06G0004030-1A, Sspon.06G0004030-1T, Sspon.06G0004030-2C, Sspon.06G0004030-3D, Sspon.06G0004720-1A, Sspon.06G0004720-1P, Sspon.06G0004720-2C, Sspon.06G0004720-3D, Sspon.06G0004750-1A, Sspon.06G0004750-2B, Sspon.06G0004750-3C, Sspon.06G0004750-4D, Sspon.06G0004960-1A, Sspon.06G0004960-2B, Sspon.06G0004960-3C, Sspon.06G0004960-4D, Sspon.06G0005980-1A, Sspon.06G0005980-2B, Sspon.06G0005980-3C, Sspon.06G0005980-4D, Sspon.06G0006310-1A, Sspon.06G0006310-2B, Sspon.06G0006310-3C, Sspon.06G0006310-4D, Sspon.06G0006790-1A,
Sspon.06G0006790-2C, Sspon.06G0006790-3D, Sspon.06G0006930-1A, Sspon.06G0006930-2B, Sspon.06G0006930-3C, Sspon.06G0006930-4D, Sspon.06G0008070-1A, Sspon.06G0008070-2D, Sspon.06G0008330-1A, Sspon.06G0008330-2C, Sspon.06G0008840-1A, Sspon.06G0008840-1P, Sspon.06G0008840-2B, Sspon.06G0008840-3C, Sspon.06G0009220-1A, Sspon.06G0009220-2B, Sspon.06G0009220-3C, Sspon.06G0009220-4D, Sspon.06G0009290-1A, Sspon.06G0009290-2B, Sspon.06G0009290-3D, Sspon.06G0009350-1A, Sspon.06G0009350-2B, Sspon.06G0009350-3C, Sspon.06G0009350-4D,
Sspon.06G0009840-1A, Sspon.06G0009860-1A, Sspon.06G0009860-1P, Sspon.06G0009970-1A, Sspon.06G0009970-1P, Sspon.06G0009970-2C, Sspon.06G0009970-3D, Sspon.06G0010130-1A, Sspon.06G0010130-1P, Sspon.06G0010130-1T, Sspon.06G0010130-2B, Sspon.06G0010130-2P, Sspon.06G0010130-3D, Sspon.06G0010640-1A, Sspon.06G0010640-2B, Sspon.06G0010640-3C, Sspon.06G0010640-4D, Sspon.06G0010650-2D, Sspon.06G0011030-1A, Sspon.06G0011030-2D, Sspon.06G0011150-1A, Sspon.06G0011150-1P, Sspon.06G0011150-2B, Sspon.06G0011150-3C, Sspon.06G0011970-1A,
Sspon.06G0011970-3C, Sspon.06G0011970-4D, Sspon.06G0012290-1A, Sspon.06G0012290-1P, Sspon.06G0012290-1T, Sspon.06G0012290-2C, Sspon.06G0012290-3D, Sspon.06G0012640-1A, Sspon.06G0012640-2B, Sspon.06G0012640-3C, Sspon.06G0012640-4D, Sspon.06G0012690-1A, Sspon.06G0012690-2B, Sspon.06G0012730-1A, Sspon.06G0012850-1A, Sspon.06G0012850-2B, Sspon.06G0012850-3C, Sspon.06G0012850-4D, Sspon.06G0013440-1A, Sspon.06G0013440-2B, Sspon.06G0013440-3C, Sspon.06G0013440-4D, Sspon.06G0013640-1A, Sspon.06G0013940-1A, Sspon.06G0013940-2C,
Sspon.06G0013940-3D, Sspon.06G0016360-1A, Sspon.06G0016360-2C, Sspon.06G0017310-1A, Sspon.06G0017310-2B, Sspon.06G0017310-3C, Sspon.06G0017310-4D, Sspon.06G0017500-1A, Sspon.06G0017500-2B, Sspon.06G0017500-3D, Sspon.06G0017520-1A, Sspon.06G0017520-2D, Sspon.06G0017530-1A, Sspon.06G0017530-2D, Sspon.06G0017850-1A, Sspon.06G0017850-1P, Sspon.06G0017850-2B, Sspon.06G0017850-3C, Sspon.06G0018210-1A, Sspon.06G0018210-2B, Sspon.06G0018210-3D, Sspon.06G0018360-1A, Sspon.06G0018360-2B, Sspon.06G0020000-1B, Sspon.06G0020000-2D,
Sspon.06G0020110-1B, Sspon.06G0020110-2C, Sspon.06G0020110-3D, Sspon.06G0020860-1B, Sspon.06G0020860-1P, Sspon.06G0020860-1T, Sspon.06G0020860-2C, Sspon.06G0020860-3D, Sspon.06G0020900-1B, Sspon.06G0020900-2C, Sspon.06G0020900-3D, Sspon.06G0021330-1B, Sspon.06G0021330-2C, Sspon.06G0021330-3D, Sspon.06G0022090-1B, Sspon.06G0022300-1B, Sspon.06G0022740-1B, Sspon.06G0022740-1P, Sspon.06G0022740-1T, Sspon.06G0022740-2C, Sspon.06G0022760-1B, Sspon.06G0022760-1P, Sspon.06G0022760-1T, Sspon.06G0022760-2C, Sspon.06G0022760-2P,
Sspon.06G0022760-3D, Sspon.06G0023020-1B, Sspon.06G0023020-2C, Sspon.06G0023020-3D, Sspon.06G0023420-1B, Sspon.06G0023420-1P, Sspon.06G0023420-2C, Sspon.06G0024760-3D, Sspon.06G0026180-1B, Sspon.06G0026180-2C, Sspon.06G0026410-1B, Sspon.06G0026410-2D, Sspon.06G0026420-1B, Sspon.06G0026420-1P, Sspon.06G0026420-1T, Sspon.06G0026420-2C, Sspon.06G0027850-1B, Sspon.06G0027850-2C, Sspon.06G0027850-3D, Sspon.06G0027860-2C, Sspon.06G0028470-1C, Sspon.06G0028990-1C, Sspon.06G0029390-1C, Sspon.06G0029390-2D, Sspon.06G0029630-1C,
Sspon.06G0029630-2D, Sspon.06G0031080-1C, Sspon.06G0031080-2D, Sspon.06G0032620-1C, Sspon.06G0032620-2D, Sspon.06G0034270-1D, Sspon.06G0035660-1D, Sspon.07G0000030-1A, Sspon.07G0000030-2C, Sspon.07G0000560-1A, Sspon.07G0000560-2C, Sspon.07G0000560-3D, Sspon.07G0000650-1A, Sspon.07G0000650-1T, Sspon.07G0000650-2C, Sspon.07G0000650-3D, Sspon.07G0000780-1A, Sspon.07G0000780-2B, Sspon.07G0001030-1A, Sspon.07G0001030-1P, Sspon.07G0001030-2B, Sspon.07G0001380-2D, Sspon.07G0001810-1A, Sspon.07G0001810-2B, Sspon.07G0001810-3C,
Sspon.07G0001810-4D, Sspon.07G0002530-1A, Sspon.07G0002530-1P, Sspon.07G0002530-2B, Sspon.07G0002530-2P, Sspon.07G0002530-3C, Sspon.07G0002530-4D, Sspon.07G0002620-1A, Sspon.07G0002620-2B, Sspon.07G0002620-3C, Sspon.07G0003210-1A, Sspon.07G0004470-1A, Sspon.07G0004470-2B, Sspon.07G0004470-3C, Sspon.07G0004470-4D, Sspon.07G0005780-1A, Sspon.07G0005780-2B, Sspon.07G0005780-3D, Sspon.07G0005830-1A, Sspon.07G0005830-2C, Sspon.07G0006740-1A, Sspon.07G0006740-2B, Sspon.07G0007060-1A, Sspon.07G0007060-1P, Sspon.07G0007060-2B,
Sspon.07G0007060-3C, Sspon.07G0007340-1A, Sspon.07G0007340-2D, Sspon.07G0007350-1A, Sspon.07G0007350-1P, Sspon.07G0007350-2B, Sspon.07G0007350-3C, Sspon.07G0007350-4D, Sspon.07G0007630-1A, Sspon.07G0007630-1P, Sspon.07G0007630-2B, Sspon.07G0007630-2P, Sspon.07G0007630-3C, Sspon.07G0008030-1A, Sspon.07G0008030-1P, Sspon.07G0008030-2B, Sspon.07G0008030-3C, Sspon.07G0008040-1A, Sspon.07G0008040-2D, Sspon.07G0008050-1A, Sspon.07G0008050-2C, Sspon.07G0008050-3D, Sspon.07G0008060-1A, Sspon.07G0008060-2C, Sspon.07G0008060-3D,
Sspon.07G0008070-1A, Sspon.07G0008070-2C, Sspon.07G0008070-3D, Sspon.07G0008110-1A, Sspon.07G0008110-1P, Sspon.07G0008110-2C, Sspon.07G0008110-3D, Sspon.07G0008430-1A, Sspon.07G0008430-2D, Sspon.07G0008620-1A, Sspon.07G0008620-2B, Sspon.07G0008620-3C, Sspon.07G0008620-4D, Sspon.07G0008810-1A, Sspon.07G0008810-2C, Sspon.07G0008810-3D, Sspon.07G0009840-1A, Sspon.07G0009840-2B, Sspon.07G0009860-1A, Sspon.07G0009860-2B, Sspon.07G0009860-3C, Sspon.07G0009880-1A, Sspon.07G0009890-1A, Sspon.07G0009910-1A, Sspon.07G0009910-2B,
Sspon.07G0009910-3C, Sspon.07G0010320-1A, Sspon.07G0010320-1P, Sspon.07G0010320-2B, Sspon.07G0010320-2P, Sspon.07G0010340-1A, Sspon.07G0010340-1P, Sspon.07G0010340-2B, Sspon.07G0010340-3D, Sspon.07G0010360-3D, Sspon.07G0010400-1A, Sspon.07G0010400-2C, Sspon.07G0010680-1A, Sspon.07G0010680-2C, Sspon.07G0010680-3D, Sspon.07G0010690-1A, Sspon.07G0010690-2C, Sspon.07G0011030-1A, Sspon.07G0011030-1P, Sspon.07G0011030-2B, Sspon.07G0011030-2P, Sspon.07G0011030-3C, Sspon.07G0011030-4D, Sspon.07G0011220-1A, Sspon.07G0011220-2B,
Sspon.07G0011220-3C, Sspon.07G0011220-4D, Sspon.07G0011800-1A, Sspon.07G0011800-2B, Sspon.07G0011800-3D, Sspon.07G0011860-1A, Sspon.07G0011860-2B, Sspon.07G0011860-3D, Sspon.07G0011880-1A, Sspon.07G0012120-1P, Sspon.07G0012120-2B, Sspon.07G0012120-3D, Sspon.07G0013230-1A, Sspon.07G0013230-1P, Sspon.07G0013230-2B, Sspon.07G0014160-1A, Sspon.07G0014160-2B, Sspon.07G0014160-3D, Sspon.07G0014650-1A, Sspon.07G0014650-2B, Sspon.07G0014650-3D, Sspon.07G0015200-1A, Sspon.07G0015200-2B, Sspon.07G0015200-3C, Sspon.07G0015200-4D,
Sspon.07G0015450-1A, Sspon.07G0015450-2C, Sspon.07G0015890-1A, Sspon.07G0015890-2B, Sspon.07G0015900-1A, Sspon.07G0015930-1A, Sspon.07G0015970-1A, Sspon.07G0015970-1T, Sspon.07G0015970-2B, Sspon.07G0015980-1A, Sspon.07G0015980-1P, Sspon.07G0015980-2B, Sspon.07G0016720-1A, Sspon.07G0016720-2B, Sspon.07G0016730-1A, Sspon.07G0016730-1P, Sspon.07G0016730-2B, Sspon.07G0016730-3C, Sspon.07G0016730-4D, Sspon.07G0017140-1A, Sspon.07G0017140-2B, Sspon.07G0017140-3C, Sspon.07G0017140-4D, Sspon.07G0017200-1A, Sspon.07G0017200-2B,
Sspon.07G0017280-1A, Sspon.07G0017280-1P, Sspon.07G0017280-2B, Sspon.07G0017280-2P, Sspon.07G0017280-3C, Sspon.07G0017280-3P, Sspon.07G0017280-4D, Sspon.07G0017440-1A, Sspon.07G0017440-2D, Sspon.07G0018290-1A, Sspon.07G0018290-2B, Sspon.07G0018290-3C, Sspon.07G0018420-1A, Sspon.07G0018430-1A, Sspon.07G0019300-1A, Sspon.07G0019300-2B, Sspon.07G0019300-3D, Sspon.07G0019510-1A, Sspon.07G0019510-2B, Sspon.07G0019510-3C, Sspon.07G0019510-4D, Sspon.07G0019600-1A, Sspon.07G0019600-2B, Sspon.07G0019600-3C, Sspon.07G0019600-4D,
Sspon.07G0019620-1A, Sspon.07G0019620-2C, Sspon.07G0019630-1A, Sspon.07G0019630-2C, Sspon.07G0019640-1A, Sspon.07G0019640-1P, Sspon.07G0019640-2D, Sspon.07G0019650-1A, Sspon.07G0019660-1A, Sspon.07G0019670-1A, Sspon.07G0019670-3D, Sspon.07G0019680-1A, Sspon.07G0019680-2B, Sspon.07G0019680-3D, Sspon.07G0020270-1A, Sspon.07G0020270-1P, Sspon.07G0020270-2C, Sspon.07G0020270-3D, Sspon.07G0020740-2C, Sspon.07G0020750-1A, Sspon.07G0020750-2C, Sspon.07G0020760-1A, Sspon.07G0020760-1T, Sspon.07G0020760-2C, Sspon.07G0020770-1A,
Sspon.07G0020770-2B, Sspon.07G0020770-3C, Sspon.07G0020770-4D, Sspon.07G0021310-2C, Sspon.07G0021530-2D, Sspon.07G0021570-1B, Sspon.07G0021570-2C, Sspon.07G0021570-3D, Sspon.07G0021920-1B, Sspon.07G0021920-2C, Sspon.07G0021920-3D, Sspon.07G0022360-1B, Sspon.07G0022360-1P, Sspon.07G0022360-2D, Sspon.07G0023150-1B, Sspon.07G0023150-2C, Sspon.07G0023150-3D, Sspon.07G0023460-1B, Sspon.07G0023490-1B, Sspon.07G0023490-1T, Sspon.07G0023490-2C, Sspon.07G0023490-3D, Sspon.07G0023750-1B, Sspon.07G0023750-2C, Sspon.07G0024310-1B,
Sspon.07G0024310-1P, Sspon.07G0024310-2C, Sspon.07G0024310-3D, Sspon.07G0024770-1B, Sspon.07G0024770-2D, Sspon.07G0025000-1B, Sspon.07G0025000-2C, Sspon.07G0025350-1B, Sspon.07G0025350-2C, Sspon.07G0025360-1B, Sspon.07G0025360-2C, Sspon.07G0025720-1P, Sspon.07G0025880-1B, Sspon.07G0025880-2C, Sspon.07G0025880-3D, Sspon.07G0026810-1B, Sspon.07G0026810-1T, Sspon.07G0026810-2C, Sspon.07G0026810-3D, Sspon.07G0026890-1B, Sspon.07G0026890-2C, Sspon.07G0026890-3D, Sspon.07G0027210-1B, Sspon.07G0027210-2C, Sspon.07G0027780-1B,
Sspon.07G0027780-2C, Sspon.07G0028380-1B, Sspon.07G0028400-1B, Sspon.07G0028400-2C, Sspon.07G0029500-1B, Sspon.07G0029500-2C, Sspon.07G0029520-1B, Sspon.07G0029940-1B, Sspon.07G0029950-1B, Sspon.07G0030030-1C, Sspon.07G0030030-2D, Sspon.07G0030680-1C, Sspon.07G0030680-1P, Sspon.07G0030680-2D, Sspon.07G0030720-1C, Sspon.07G0030950-1C, Sspon.07G0030950-2D, Sspon.07G0031480-1C, Sspon.07G0031480-2D, Sspon.07G0031670-1C, Sspon.07G0033640-1C, Sspon.07G0034640-1C, Sspon.07G0035960-1D, Sspon.07G0037920-1D, Sspon.07G0037930-1D,
Sspon.07G0037940-1D, Sspon.08G0000520-1A, Sspon.08G0000520-1P, Sspon.08G0000520-2B, Sspon.08G0000520-3C, Sspon.08G0000520-4D, Sspon.08G0001300-1A, Sspon.08G0001300-2B, Sspon.08G0001300-3C, Sspon.08G0001300-4D, Sspon.08G0001320-1A, Sspon.08G0001330-2D, Sspon.08G0001350-1A, Sspon.08G0001350-2C, Sspon.08G0001360-1A, Sspon.08G0001360-1P, Sspon.08G0001360-2C, Sspon.08G0001360-3D, Sspon.08G0001790-1A, Sspon.08G0001790-2B, Sspon.08G0001790-3C, Sspon.08G0001870-1A, Sspon.08G0001870-1P, Sspon.08G0001870-2B, Sspon.08G0001870-3C,
Sspon.08G0002090-1A, Sspon.08G0002090-1P, Sspon.08G0002090-2B, Sspon.08G0002090-2P, Sspon.08G0002090-3C, Sspon.08G0002090-3P, Sspon.08G0002100-3D, Sspon.08G0003780-1A, Sspon.08G0003780-2B, Sspon.08G0003780-3C, Sspon.08G0003780-4D, Sspon.08G0005420-1A, Sspon.08G0005420-2B, Sspon.08G0005420-3C, Sspon.08G0005420-4D, Sspon.08G0005500-1A, Sspon.08G0005500-2B, Sspon.08G0005500-3C, Sspon.08G0006430-1A, Sspon.08G0006430-1T, Sspon.08G0006430-2B, Sspon.08G0006430-3C, Sspon.08G0006430-4D, Sspon.08G0006700-1A, Sspon.08G0006700-1P,
Sspon.08G0006700-2C, Sspon.08G0006700-2P, Sspon.08G0006700-3D, Sspon.08G0006700-3P, Sspon.08G0006890-1A, Sspon.08G0006890-1P, Sspon.08G0006890-2B, Sspon.08G0006890-3C, Sspon.08G0006890-4D, Sspon.08G0007260-3C, Sspon.08G0007260-4D, Sspon.08G0007310-1A, Sspon.08G0007310-2B, Sspon.08G0007310-3C, Sspon.08G0007310-4D, Sspon.08G0007340-1A, Sspon.08G0007340-2B, Sspon.08G0007340-3C, Sspon.08G0007340-4D, Sspon.08G0007400-2B, Sspon.08G0007400-3D, Sspon.08G0007420-1A, Sspon.08G0007420-2B, Sspon.08G0007420-3D, Sspon.08G0007450-1A,
Sspon.08G0007450-1P, Sspon.08G0007450-2B, Sspon.08G0007450-3D, Sspon.08G0007810-2C, Sspon.08G0007810-3D, Sspon.08G0008220-1A, Sspon.08G0008220-2B, Sspon.08G0008220-4D, Sspon.08G0008790-1A, Sspon.08G0008790-1P, Sspon.08G0008790-2B, Sspon.08G0008790-3C, Sspon.08G0008790-4D, Sspon.08G0008810-1A, Sspon.08G0008990-1A, Sspon.08G0008990-2B, Sspon.08G0008990-3C, Sspon.08G0009010-1A, Sspon.08G0009010-2C, Sspon.08G0009010-3D, Sspon.08G0009050-1A, Sspon.08G0009050-2C, Sspon.08G0009050-3D, Sspon.08G0009060-1A, Sspon.08G0009060-2B,
Sspon.08G0009060-3C, Sspon.08G0009060-4D, Sspon.08G0010130-1A, Sspon.08G0010130-1P, Sspon.08G0010130-2B, Sspon.08G0010130-3D, Sspon.08G0010370-1A, Sspon.08G0010370-1P, Sspon.08G0010370-1T, Sspon.08G0010370-2B, Sspon.08G0010370-3D, Sspon.08G0010380-1A, Sspon.08G0011900-4D, Sspon.08G0012150-1A, Sspon.08G0012890-1A, Sspon.08G0012890-2B, Sspon.08G0012890-3D, Sspon.08G0013160-1A, Sspon.08G0013160-2B, Sspon.08G0014070-1A, Sspon.08G0014070-2B, Sspon.08G0014070-3D, Sspon.08G0015380-1A, Sspon.08G0015380-2B, Sspon.08G0015380-3D,
Sspon.08G0015690-1A, Sspon.08G0015690-2B, Sspon.08G0015770-1A, Sspon.08G0015770-2B, Sspon.08G0015770-3D, Sspon.08G0016590-1A, Sspon.08G0016590-2B, Sspon.08G0016590-3D, Sspon.08G0016710-1A, Sspon.08G0016710-2B, Sspon.08G0016710-3D, Sspon.08G0016730-1A, Sspon.08G0016740-1A, Sspon.08G0016900-1A, Sspon.08G0016900-1P, Sspon.08G0016900-2B, Sspon.08G0016990-1A, Sspon.08G0016990-2B, Sspon.08G0016990-3D, Sspon.08G0018520-1B, Sspon.08G0018520-1P, Sspon.08G0018520-2C, Sspon.08G0018900-1B, Sspon.08G0018900-2C, Sspon.08G0018900-3D,
Sspon.08G0019170-1B, Sspon.08G0019170-2C, Sspon.08G0019170-3D, Sspon.08G0019260-1B, Sspon.08G0019260-1T, Sspon.08G0019260-2C, Sspon.08G0019260-3D, Sspon.08G0020260-1B, Sspon.08G0020360-1B, Sspon.08G0020360-2C, Sspon.08G0020360-3D, Sspon.08G0020850-1B, Sspon.08G0020940-1B, Sspon.08G0021350-1B, Sspon.08G0021350-1P, Sspon.08G0021350-2C, Sspon.08G0021350-2P, Sspon.08G0021350-3D, Sspon.08G0021780-1B, Sspon.08G0021780-2D, Sspon.08G0021940-1B, Sspon.08G0021940-2D, Sspon.08G0022660-1B, Sspon.08G0022660-2C, Sspon.08G0022660-3D,
Sspon.08G0022780-1B, Sspon.08G0023010-1B, Sspon.08G0023010-1T, Sspon.08G0023010-2C, Sspon.08G0024370-1B, Sspon.08G0024370-1P, Sspon.08G0024370-2D, Sspon.08G0024410-1B, Sspon.08G0024410-2D, Sspon.08G0024630-1C, Sspon.08G0027460-1C, Sspon.08G0027640-1C, Sspon.08G0027640-2D, Sspon.08G0028630-1D, Sspon.08G0029040-1D, Sspon.08G0029620-1D, Sspon.08G0030560-1D, Sspon.08G0030830-1D

Channels (507):
Sspon.01G0000320-1A, Sspon.01G0000320-1P, Sspon.01G0000320-2B, Sspon.01G0000320-3C, Sspon.01G0000670-1A, Sspon.01G0000670-1P, Sspon.01G0000670-2B, Sspon.01G0000670-3C, Sspon.01G0002160-1P, Sspon.01G0002160-3C, Sspon.01G0002160-4D, Sspon.01G0002190-1A, Sspon.01G0002190-2B, Sspon.01G0002190-3C, Sspon.01G0002190-4D, Sspon.01G0002730-1A, Sspon.01G0002730-2B, Sspon.01G0002730-3C, Sspon.01G0002730-4D, Sspon.01G0003230-1A, Sspon.01G0003270-1A, Sspon.01G0003270-2B, Sspon.01G0003270-3C, Sspon.01G0003300-1A, Sspon.01G0003640-1A,
Sspon.01G0003640-3C, Sspon.01G0007620-1A, Sspon.01G0007620-1P, Sspon.01G0007620-2B, Sspon.01G0007620-3D, Sspon.01G0008510-1A, Sspon.01G0008510-2D, Sspon.01G0008510-2P, Sspon.01G0011110-1A, Sspon.01G0011110-1T, Sspon.01G0011110-2B, Sspon.01G0011110-3C, Sspon.01G0011110-4D, Sspon.01G0013850-1A, Sspon.01G0013850-1P, Sspon.01G0013850-2B, Sspon.01G0013850-3C, Sspon.01G0013850-4D, Sspon.01G0014840-1P, Sspon.01G0014840-1T, Sspon.01G0014840-2B, Sspon.01G0014840-3D, Sspon.01G0017010-1A, Sspon.01G0017010-2D, Sspon.01G0020150-1A,
Sspon.01G0020150-2B, Sspon.01G0020150-3C, Sspon.01G0020150-4D, Sspon.01G0020430-1A, Sspon.01G0020430-2B, Sspon.01G0020430-3C, Sspon.01G0020870-1A, Sspon.01G0020870-2B, Sspon.01G0020870-3C, Sspon.01G0020870-4D, Sspon.01G0021260-1A, Sspon.01G0021260-2B, Sspon.01G0021260-3C, Sspon.01G0024280-1A, Sspon.01G0024280-2B, Sspon.01G0024280-3C, Sspon.01G0024280-4D, Sspon.01G0025260-1A, Sspon.01G0025260-2B, Sspon.01G0027700-1A, Sspon.01G0028130-1A, Sspon.01G0028130-1P, Sspon.01G0028130-2B, Sspon.01G0028130-3C, Sspon.01G0032110-1A,
Sspon.01G0032110-2B, Sspon.01G0032110-3D, Sspon.01G0032550-1A, Sspon.01G0032550-1P, Sspon.01G0032550-2D, Sspon.01G0039430-1B, Sspon.01G0039430-2C, Sspon.01G0039430-3D, Sspon.01G0041550-1B, Sspon.01G0041550-2C, Sspon.01G0041550-3D, Sspon.01G0042400-1B, Sspon.01G0049310-1B, Sspon.01G0049310-1P, Sspon.01G0049310-2D, Sspon.01G0049590-1B, Sspon.01G0049590-1P, Sspon.01G0051230-1C, Sspon.01G0056280-1C, Sspon.01G0056280-2D, Sspon.01G0056330-1C, Sspon.01G0056440-1C, Sspon.01G0056440-2D, Sspon.01G0057020-1C, Sspon.01G0057020-2D,
Sspon.01G0061470-1D, Sspon.02G0008960-1A, Sspon.02G0008960-2B, Sspon.02G0008960-3C, Sspon.02G0008960-4D, Sspon.02G0014180-1A, Sspon.02G0014180-1P, Sspon.02G0014180-2C, Sspon.02G0014210-1A, Sspon.02G0014210-1T, Sspon.02G0014210-3C, Sspon.02G0014220-1A, Sspon.02G0014220-2B, Sspon.02G0014220-3C, Sspon.02G0014250-1A, Sspon.02G0014250-2C, Sspon.02G0014290-1A, Sspon.02G0014300-1A, Sspon.02G0014300-2B, Sspon.02G0014310-1A, Sspon.02G0014310-2B, Sspon.02G0014310-3C, Sspon.02G0014310-4D, Sspon.02G0014320-1A, Sspon.02G0014320-1P,
Sspon.02G0014320-2B, Sspon.02G0014320-3C, Sspon.02G0014330-1A, Sspon.02G0014330-2B, Sspon.02G0014330-3D, Sspon.02G0016980-1A, Sspon.02G0016980-2B, Sspon.02G0016980-3C, Sspon.02G0016980-4D, Sspon.02G0019410-1A, Sspon.02G0019410-1P, Sspon.02G0019410-2C, Sspon.02G0019410-2P, Sspon.02G0019410-3D, Sspon.02G0019410-3P, Sspon.02G0019410-4P, Sspon.02G0019440-1A, Sspon.02G0019440-2B, Sspon.02G0019440-3C, Sspon.02G0019440-4D, Sspon.02G0024200-1A, Sspon.02G0024200-2B, Sspon.02G0024200-3C, Sspon.02G0024200-4D, Sspon.02G0024330-1A,
Sspon.02G0024330-2B, Sspon.02G0024330-3C, Sspon.02G0026440-1A, Sspon.02G0026440-1P, Sspon.02G0026440-2B, Sspon.02G0026450-1A, Sspon.02G0026450-1T, Sspon.02G0026450-2B, Sspon.02G0028820-1A, Sspon.02G0028820-2B, Sspon.02G0028820-3D, Sspon.02G0029850-1A, Sspon.02G0029850-2C, Sspon.02G0029850-3D, Sspon.02G0029870-1A, Sspon.02G0029870-2B, Sspon.02G0031610-1A, Sspon.02G0031610-2D, Sspon.02G0036020-1B, Sspon.02G0036020-1T, Sspon.02G0036020-2D, Sspon.02G0037810-1B, Sspon.02G0037820-1B, Sspon.02G0043580-1B, Sspon.02G0043580-2D,
Sspon.02G0045810-1B, Sspon.02G0045810-2D, Sspon.02G0048020-1C, Sspon.02G0048020-1P, Sspon.02G0048030-2D, Sspon.02G0049050-1C, Sspon.02G0049060-1C, Sspon.02G0049540-1C, Sspon.03G0000720-1A, Sspon.03G0000720-2B, Sspon.03G0002070-1A, Sspon.03G0002070-1P, Sspon.03G0002070-2B, Sspon.03G0002070-3C, Sspon.03G0002070-4D, Sspon.03G0002080-3D, Sspon.03G0003380-1A, Sspon.03G0003380-1P, Sspon.03G0003380-2B, Sspon.03G0003380-2P, Sspon.03G0003380-3C, Sspon.03G0003380-4D, Sspon.03G0003990-1A, Sspon.03G0003990-2C, Sspon.03G0005320-1A,
Sspon.03G0005560-1A, Sspon.03G0005560-1P, Sspon.03G0005560-2D, Sspon.03G0006180-1A, Sspon.03G0006180-2B, Sspon.03G0006180-3C, Sspon.03G0008330-1A, Sspon.03G0008330-2B, Sspon.03G0008940-1A, Sspon.03G0008940-2D, Sspon.03G0009630-1A, Sspon.03G0009630-2B, Sspon.03G0009630-3C, Sspon.03G0009630-4D, Sspon.03G0010250-1A, Sspon.03G0010250-2B, Sspon.03G0010250-3C, Sspon.03G0010250-4D, Sspon.03G0010930-1A, Sspon.03G0010930-2B, Sspon.03G0010930-3C, Sspon.03G0011930-1A, Sspon.03G0011930-2C, Sspon.03G0023520-1A, Sspon.03G0023520-2B,
Sspon.03G0023520-3C, Sspon.03G0024560-1A, Sspon.03G0024880-1A, Sspon.03G0024880-3C, Sspon.03G0024880-4D, Sspon.03G0024890-1A, Sspon.03G0024890-2B, Sspon.03G0025330-1A, Sspon.03G0025330-2B, Sspon.03G0025330-3C, Sspon.03G0025630-1B, Sspon.03G0025630-2C, Sspon.03G0025630-3D, Sspon.03G0027910-3D, Sspon.03G0031410-1P, Sspon.03G0031410-1T, Sspon.03G0031410-2C, Sspon.03G0031860-1B, Sspon.03G0033810-1B, Sspon.03G0037870-1C, Sspon.03G0041120-1C, Sspon.03G0041120-2D, Sspon.03G0044420-1C, Sspon.03G0045080-1D, Sspon.03G0046430-1D,
Sspon.04G0000460-1A, Sspon.04G0000460-2C, Sspon.04G0000460-3D, Sspon.04G0001940-1A, Sspon.04G0001940-1P, Sspon.04G0001940-2C, Sspon.04G0001940-3D, Sspon.04G0002010-1A, Sspon.04G0002010-2B, Sspon.04G0002010-3D, Sspon.04G0003500-1A, Sspon.04G0003500-1P, Sspon.04G0003500-2B, Sspon.04G0003500-2P, Sspon.04G0003500-3C, Sspon.04G0003500-4D, Sspon.04G0003500-4P, Sspon.04G0003500-5P, Sspon.04G0003500-6P, Sspon.04G0004320-1A, Sspon.04G0004320-1P, Sspon.04G0004320-2D, Sspon.04G0006450-1A, Sspon.04G0006450-1P, Sspon.04G0006450-2B,
Sspon.04G0006450-2P, Sspon.04G0006450-3C, Sspon.04G0006450-4D, Sspon.04G0006600-1A, Sspon.04G0006600-1P, Sspon.04G0006600-2B, Sspon.04G0006600-2P, Sspon.04G0006600-3C, Sspon.04G0006600-3P, Sspon.04G0006600-4D, Sspon.04G0006600-4P, Sspon.04G0006710-1A, Sspon.04G0006710-1P, Sspon.04G0006710-2B, Sspon.04G0006710-3C, Sspon.04G0006710-4D, Sspon.04G0006900-1A, Sspon.04G0006900-1T, Sspon.04G0006900-2C, Sspon.04G0006900-3D, Sspon.04G0007950-1A, Sspon.04G0007950-1P, Sspon.04G0007950-2B, Sspon.04G0007950-2P, Sspon.04G0007950-3C,
Sspon.04G0007950-3P, Sspon.04G0007950-4D, Sspon.04G0008000-1A, Sspon.04G0008000-2B, Sspon.04G0008410-1A, Sspon.04G0008410-2B, Sspon.04G0008410-3C, Sspon.04G0008410-4D, Sspon.04G0009630-1A, Sspon.04G0009630-2D, Sspon.04G0010470-1A, Sspon.04G0010470-2B, Sspon.04G0010470-3C, Sspon.04G0011590-1A, Sspon.04G0011590-1P, Sspon.04G0011590-2C, Sspon.04G0013720-1A, Sspon.04G0013720-2B, Sspon.04G0014070-1A, Sspon.04G0014070-1P, Sspon.04G0014070-2C, Sspon.04G0014080-1A, Sspon.04G0014080-2B, Sspon.04G0014320-1A, Sspon.04G0014320-2B,
Sspon.04G0014320-3C, Sspon.04G0014320-4D, Sspon.04G0014630-1A, Sspon.04G0014630-2B, Sspon.04G0014630-3C, Sspon.04G0014630-4D, Sspon.04G0020340-1A, Sspon.04G0020340-1P, Sspon.04G0020340-2B, Sspon.04G0020340-3C, Sspon.04G0020340-4D, Sspon.04G0020350-1A, Sspon.04G0020350-2D, Sspon.04G0021740-1B, Sspon.04G0022790-1B, Sspon.04G0024390-1B, Sspon.04G0024390-1T, Sspon.04G0024390-2C, Sspon.04G0024390-3D, Sspon.04G0031130-1C, Sspon.04G0031130-2D, Sspon.04G0035290-1D, Sspon.04G0036870-1D, Sspon.05G0003720-1A, Sspon.05G0003720-2B,
Sspon.05G0003720-3C, Sspon.05G0003720-4D, Sspon.05G0005010-1A, Sspon.05G0005010-2D, Sspon.05G0007610-1A, Sspon.05G0007610-2B, Sspon.05G0007610-3C, Sspon.05G0007610-4D, Sspon.05G0011340-1A, Sspon.05G0011340-2B, Sspon.05G0011340-3D, Sspon.05G0011690-1A, Sspon.05G0011690-1T, Sspon.05G0011690-2B, Sspon.05G0011690-2T, Sspon.05G0011690-3C, Sspon.05G0011690-3T, Sspon.05G0011690-4D, Sspon.05G0011740-1A, Sspon.05G0011740-2B, Sspon.05G0011740-3D, Sspon.05G0016750-1A, Sspon.05G0016750-1P, Sspon.05G0016750-1T, Sspon.05G0016750-2D,
Sspon.05G0022360-1B, Sspon.05G0022360-2D, Sspon.05G0024410-2C, Sspon.05G0024410-3D, Sspon.05G0031880-1C, Sspon.05G0031880-2D, Sspon.05G0037670-1D, Sspon.06G0003380-1A, Sspon.06G0003380-2C, Sspon.06G0009960-1A, Sspon.06G0009960-2C, Sspon.06G0011590-1A, Sspon.06G0011590-2C, Sspon.06G0011590-3D, Sspon.06G0012060-1A, Sspon.06G0012060-2C, Sspon.06G0013970-1A, Sspon.06G0013970-1P, Sspon.06G0013970-1T, Sspon.06G0013970-2C, Sspon.06G0013970-3D, Sspon.06G0020260-1B, Sspon.06G0023910-1B, Sspon.06G0023910-2C, Sspon.06G0023910-3D,
Sspon.06G0023940-1B, Sspon.06G0028620-1C, Sspon.06G0030520-1C, Sspon.06G0030530-1C, Sspon.06G0032240-1C, Sspon.07G0001060-1A, Sspon.07G0001060-1P, Sspon.07G0001060-2B, Sspon.07G0001060-3C, Sspon.07G0001060-4D, Sspon.07G0001110-1A, Sspon.07G0001110-1T, Sspon.07G0001110-2B, Sspon.07G0001110-3C, Sspon.07G0001110-4D, Sspon.07G0001120-1A, Sspon.07G0001120-2B, Sspon.07G0001120-4D, Sspon.07G0004720-1A, Sspon.07G0004720-2B, Sspon.07G0004720-3C, Sspon.07G0004720-4D, Sspon.07G0007430-1A, Sspon.07G0007430-2B, Sspon.07G0007430-3C,
Sspon.07G0007440-1A, Sspon.07G0007450-1A, Sspon.07G0007450-1T, Sspon.07G0007450-2C, Sspon.07G0008290-1A, Sspon.07G0010790-1A, Sspon.07G0010790-1P, Sspon.07G0010790-2B, Sspon.07G0010790-3C, Sspon.07G0010790-4D, Sspon.07G0010880-1A, Sspon.07G0010880-2C, Sspon.07G0010880-3D, Sspon.07G0017640-1A, Sspon.07G0017640-2B, Sspon.07G0023550-1B, Sspon.07G0023980-1B, Sspon.07G0023980-2D, Sspon.07G0025510-1B, Sspon.07G0025510-2C, Sspon.07G0025510-3D, Sspon.07G0027580-1B, Sspon.07G0027580-2D, Sspon.07G0038480-1D, Sspon.08G0003530-1A,
Sspon.08G0003530-2D, Sspon.08G0003540-2D, Sspon.08G0003600-1A, Sspon.08G0003600-2B, Sspon.08G0003600-3C, Sspon.08G0004200-1A, Sspon.08G0004200-2B, Sspon.08G0004770-1A, Sspon.08G0004770-1P, Sspon.08G0004770-1T, Sspon.08G0004770-2C, Sspon.08G0004770-3D, Sspon.08G0008040-1A, Sspon.08G0008040-1P, Sspon.08G0008040-2B, Sspon.08G0010160-1A, Sspon.08G0010160-2D, Sspon.08G0010740-1A, Sspon.08G0010740-1P, Sspon.08G0010740-2B, Sspon.08G0011460-1A, Sspon.08G0011460-2B, Sspon.08G0011460-3C, Sspon.08G0011460-4D, Sspon.08G0012140-1A,
Sspon.08G0012140-2B, Sspon.08G0012600-1A, Sspon.08G0012600-2D, Sspon.08G0012610-1A, Sspon.08G0012610-2D, Sspon.08G0012630-1A, Sspon.08G0012640-1A, Sspon.08G0012640-2D, Sspon.08G0012670-1A, Sspon.08G0012670-2B, Sspon.08G0012670-3C, Sspon.08G0012670-4D, Sspon.08G0012830-2B, Sspon.08G0015560-1A, Sspon.08G0018640-1B, Sspon.08G0018640-2C, Sspon.08G0020530-1B, Sspon.08G0020530-2C, Sspon.08G0020930-1B, Sspon.08G0020930-2D, Sspon.08G0021720-1B, Sspon.08G0022640-2C, Sspon.08G0022640-3D, Sspon.08G0022650-1B, Sspon.08G0022680-1B,
Sspon.08G0022690-1B, Sspon.08G0022700-1B, Sspon.08G0022700-2C, Sspon.08G0025740-1C, Sspon.08G0025740-1P, Sspon.08G0026670-1C, Sspon.08G0026670-1P

Porins (46):
Sspon.01G0033440-3P, Sspon.07G0003280-1A, Sspon.03G0007740-1A, Sspon.01G0005630-2B, Sspon.01G0002170-1A, Sspon.01G0033440-1P, Sspon.01G0005630-1A, Sspon.02G0016020-3C, Sspon.04G0025910-3D, Sspon.01G0005630-1P, Sspon.02G0016020-1A, Sspon.01G0005630-3D, Sspon.04G0025910-2C, Sspon.03G0007740-1P, Sspon.06G0001760-4D, Sspon.01G0033440-2D, Sspon.01G0002170-3D, Sspon.03G0012370-2B, Sspon.02G0016020-4D, Sspon.04G0021410-2D, Sspon.04G0021410-1P, Sspon.06G0001760-1P, Sspon.01G0049930-1B, Sspon.07G0020650-2B, Sspon.04G0025910-1B,
Sspon.07G0003280-3D, Sspon.07G0003280-2P, Sspon.01G0033440-1A, Sspon.04G0021410-1B, Sspon.01G0033440-2P, Sspon.03G0012370-3C, Sspon.04G0025910-1P, Sspon.07G0003280-2B, Sspon.06G0001760-2B, Sspon.01G0002170-2C, Sspon.04G0024750-1B, Sspon.06G0001760-3C, Sspon.02G0016020-2B, Sspon.07G0020650-1A, Sspon.06G0001760-2P, Sspon.07G0003280-1P, Sspon.07G0020650-3C, Sspon.03G0007740-2C, Sspon.03G0012370-1A, Sspon.06G0001760-1A, Sspon.07G0020650-1P

MapMan bin: Solute transport
Identifier: 24
Child terms with annotated genes: Solute transport > primary active transport (593); Solute transport > carrier-mediated transport (2643); Solute transport > channels (507); Solute transport > porins (46)
